(R)-mevalonate degradation in Ancylomarina longa

Class: Metabolic intermediate metabolism. Proteins placed by automatic annotation (unreviewed entries).

Sub-pathway: (S)-3-hydroxy-3-methylglutaryl-CoA from (R)-mevalonate
Step 1 of 1: hydroxymethylglutaryl-CoA reductase (EC 1.1.1.88). Genes: DLK05_10160 (A0A434AUP5)
  (R)-mevalonate + 2 NAD(+) + CoA = (3S)-3-hydroxy-3-methylglutaryl-CoA + 2 NADH + 2 H(+) [RHEA:14833]
